Pyrimidine catabolism in Pseudomonas psychrophila RGCB 166
Subsystem of AGORA2 Pseudomonas psychrophila RGCB 166, a genome-scale metabolic model of Pseudomonas psychrophila RGCB 166, version 2.01. It holds 16 reactions and 14 genes.
Reactions are grouped by the subsystem they have in other AGORA2 strains.

1. Cytosine Deaminase (CSND), EC 3.5.4.1
   cytosine + H2O + H+ => Ammonium + uracil  (cytoplasm)
   Genes: TU76_RS16915 or TU76_RS12475 or TU76_RS14760

2. Dihydrouracil Dehydrogenase (NADP) (DURAD), EC 1.3.1.2
   5,6-dihydrouracil + NADP+ <=> H+ + NADPH + uracil  (cytoplasm)
   Genes: TU76_RS14940

3. Dihydropyrimidinase (5, 6-Dihydrouracil) (DHPM1), EC 3.5.2.2
   5,6-dihydrouracil + H2O => N-carbamoyl-beta-alaninate + H+  (cytoplasm)
   Genes: TU76_RS14950

4. B-Ureidopropionase (UPPN), EC 3.5.1.6
   N-carbamoyl-beta-alaninate + H2O + 2 H+ => beta-alanine + CO2 + Ammonium  (cytoplasm)
   Genes: TU76_RS14960 or TU76_RS15960

5. Dihydropyrimidinase (Dihydrothymine) (DHPM2), EC 3.5.2.2
   5,6-dihydrothymine + H2O => 3-Ureidoisobutyrate + H+  (cytoplasm)
   Genes: TU76_RS14950

6. Beta-Ureidopropionase (D-3-Amino-Isobutanoate Forming) (BUP2)
   3-Ureidoisobutyrate + H2O + 2 H+ => D-3-Amino-isobutanoate + CO2 + Ammonium  (cytoplasm)
   Genes: TU76_RS14960 or TU76_RS15960

7. Dihydrothymin Dehydrogenase (NADP) (DURAD2), EC 1.3.1.2
   5,6-dihydrothymine + NADP+ <=> H+ + NADPH + Thymine  (cytoplasm)
   Genes: TU76_RS14940

8. Thymidine Phosphorylase (TMDPP), EC 2.4.2.2, 2.4.2.4
   phosphate + Thymidine <=> 2-Deoxy-D-ribose 1-phosphate + Thymine  (cytoplasm)
   Genes: TU76_RS04815

9. DUTP Diphosphatase (DUTPDP), EC 3.6.1.-, 3.6.1.23, 3.6.1.9
   dUTP + H2O => dUMP + H+ + Diphosphate  (cytoplasm)
   Genes: TU76_RS23235

10. 5-Nucleotidase (dUMP) (NTD1), EC 3.1.3.5, 3.1.3.89
   dUMP + H2O => Deoxyuridine + phosphate  (cytoplasm)
   Genes: TU76_RS00505 or TU76_RS18485 or TU76_RS16335 or TU76_RS07725

11. 5-Methylcytosine aminohydrolase (MCSNAH1r), EC 3.5.4.1
   5-Methylcytosine + H2O + H+ => Ammonium + Thymine  (cytoplasm)
   Genes: TU76_RS12475 or TU76_RS16915 or TU76_RS14760

12. 5-Nucleotidase (dCMP) (NTD3), EC 3.1.3.5, 3.1.3.89
   dCMP + H2O => Deoxycytidine + phosphate  (cytoplasm)
   Genes: TU76_RS00505 or TU76_RS18485

13. 5-Nucleotidase (CMP) (NTD4), EC 3.1.3.5, 3.1.3.91
   CMP + H2O => Cytidine + phosphate  (cytoplasm)
   Genes: TU76_RS00505 or TU76_RS18485

14. 5-Nucleotidase (dTMP) (NTD5), EC 3.1.3.35, 3.1.3.5, 3.1.3.89
   dTMP + H2O => phosphate + Thymidine  (cytoplasm)
   Genes: TU76_RS18485 or TU76_RS00505

15. P1,P4-Bis(5-nucleosyl)-tetraphosphate nucleotidohydrolase (UP4GH), EC 3.6.1.17
   H2O + P1,P4-Bis(5-uridyl) tetraphosphate; UppppU <=> 2 H+ + UMP + UTP  (cytoplasm)
   Genes: TU76_RS19300

16. 5-Nucleotidase (UMP) (NTD2), EC 3.1.3.5
   H2O + UMP => phosphate + Uridine  (cytoplasm)
   Genes: TU76_RS18485 or TU76_RS00505

Genes: TU76_RS14960, TU76_RS15960, TU76_RS16915, TU76_RS12475, TU76_RS14760, TU76_RS14950, TU76_RS14940, TU76_RS23235, TU76_RS00505, TU76_RS18485, TU76_RS16335, TU76_RS07725, TU76_RS04815, TU76_RS19300